A KEGG organism pathway
Organism: Veillonella nakazawae (Prokaryotes > Bacteria > other Bacillota > Veillonella)
Genes are placed on KEGG's reference pathway by orthology. The organism may not use every step.
Only part of this genome's gene assignments is listed here.

Reactions
- 3-Oxohexanoyl-CoA <=> Butanoyl-CoA + Acetyl-CoA. Acetyl-CoA + Butanoyl-CoA <=> CoA + 3-Oxohexanoyl-CoA (R01177, EC 2.3.1.9). Catalysed by acetyl-CoA C-acetyltransferase: VEIT17_11680.
- Acetoacetyl-CoA <=> Acetyl-CoA. 2 Acetyl-CoA <=> CoA + Acetoacetyl-CoA (R00238, EC 2.3.1.9). Catalysed by acetyl-CoA C-acetyltransferase: VEIT17_11680.
- Hexadecanoic acid <=> Palmitoyl-CoA. ATP + Hexadecanoic acid + CoA <=> AMP + Palmitoyl-CoA + Diphosphate (R01280, EC 6.2.1.3). Catalysed by long-chain-fatty-acid---CoA ligase: VEIT17_11670.
- Aldehyde <=> Fatty acid. Aldehyde + NAD+ + H2O <=> Fatty acid + NADH + H+ (R00631, EC 1.2.1.3). Catalysed by aldehyde dehydrogenase (NAD+): VEIT17_13600.

The pathway described above: Fatty acid degradation - Veillonella nakazawae
KEGG pathway vnk00071
Class: Metabolism > Lipid metabolism

Modules complete in this genome
- beta-Oxidation, acyl-CoA synthesis (M00086)
